Type IVB secretion/DNA transfer system in Pandoraea pnomenusa 3kgm

Genome GCF_000590495.2 (Betaproteobacteria); 1 of 7 orthologous groups present.

- DotG, Type IVB secretion/DNA transfer system protein DotG/IcmE, contains pentapeptide repeats (COG1357): U875_RS13385 (WP_023596379.1, 936 aa)
Not found in this genome: DotC (COG6034), DotD (COG6035), DotE (COG6036), DotF (COG6037), DotH (COG6038), DotN (COG6039)
